Pathway: C5-Branched dibasic acid metabolism - Anaerolinea thermophila
KEGG pathway atm00660
Organism: Anaerolinea thermophila (Prokaryotes > Bacteria > Chloroflexota > Anaerolinea)
The steps and any description are KEGG's general ones. This genome's genes are matched to them by orthology.
Class: Metabolism > Carbohydrate metabolism

Isoleucine biosynthesis, pyruvate => 2-oxobutanoate (module M00535, partly present)
1) Pyruvate => (R)-2-Methylmalate. Reaction R07399. No gene is listed for this step.
2) (R)-2-Methylmalate <=> 2-Methylmaleate. (R)-2-Methylmalate <=> 2-Methylmaleate + H2O (R03896, EC 4.2.1.35). Catalysed by 3-isopropylmalate/(R)-2-methylmalate dehydratase large subunit: leuC (ANT_08220), leuC (ANT_03310); 3-isopropylmalate/(R)-2-methylmalate dehydratase small subunit: leuD (ANT_03320), leuD (ANT_08230).
3) 2-Methylmaleate <=> D-erythro-3-Methylmalate. 2-Methylmaleate + H2O <=> D-erythro-3-Methylmalate (R03898, EC 4.2.1.35). Catalysed by 3-isopropylmalate/(R)-2-methylmalate dehydratase large subunit: leuC; 3-isopropylmalate/(R)-2-methylmalate dehydratase small subunit: leuD.
4) D-erythro-3-Methylmalate <=> 2-Oxobutanoate. 2-Oxobutanoate + CO2 + NADH + H+ <=> D-erythro-3-Methylmalate + NAD+ (R00994, EC 1.1.1.85). Catalysed by 3-isopropylmalate dehydrogenase: leuB (ANT_03340).

Further reactions
  Pyruvate => (S)-2-Acetolactate. (S)-2-Acetolactate + CO2 <=> 2 Pyruvate (R00226, EC 2.2.1.6). Catalysed by acetolactate synthase I/II/III large subunit: ilvB (ANT_03260); acetolactate synthase I/III small subunit: ilvN (ANT_03270).
  Itaconate <=> Itaconyl-CoA. ATP + Itaconate + CoA <=> ADP + Orthophosphate + Itaconyl-CoA (R02404, EC 6.2.1.5). Catalysed by succinyl-CoA synthetase alpha subunit: sucD (ANT_20570); succinyl-CoA synthetase beta subunit: sucC (ANT_20580).
